A KEGG organism pathway
Organism: Ectothiorhodospira haloalkaliphila (Prokaryotes > Bacteria > other Gammaproteobacteria > Ectothiorhodospira)
Projected from a reference pathway through KEGG orthologs, so not all of it need apply to this organism.
Only part of this genome's gene assignments is listed here.

## Reactions
* UDP-N-acetyl-alpha-D-glucosamine => UDP-N-acetyl-3-(1-carboxyvinyl)-D-glucosamine. Phosphoenolpyruvate + UDP-N-acetyl-alpha-D-glucosamine <=> UDP-N-acetyl-3-(1-carboxyvinyl)-D-glucosamine + Orthophosphate (R00660, EC 2.5.1.7). Catalysed by UDP-N-acetylglucosamine 1-carboxyvinyltransferase: M911_02565.
* UDP-N-acetyl-3-(1-carboxyvinyl)-D-glucosamine => UDP-N-acetylmuramate. UDP-N-acetylmuramate + NAD+ <=> UDP-N-acetyl-3-(1-carboxyvinyl)-D-glucosamine + NADH + H+ (R03191, EC 1.3.1.98). Catalysed by UDP-N-acetylmuramate dehydrogenase: M911_02705.
* UDP-N-acetylmuramate => UDP-N-acetylmuramoyl-L-alanine. ATP + UDP-N-acetylmuramate + L-Alanine <=> ADP + Orthophosphate + UDP-N-acetylmuramoyl-L-alanine (R03193, EC 6.3.2.8). Catalysed by UDP-N-acetylmuramate--alanine ligase: murC (M911_02700).
* UDP-N-acetylmuramoyl-L-alanine => UDP-N-acetylmuramoyl-L-alanyl-D-glutamate. ATP + UDP-N-acetylmuramoyl-L-alanine + D-Glutamate <=> ADP + Orthophosphate + UDP-N-acetylmuramoyl-L-alanyl-D-glutamate (R02783, EC 6.3.2.9). Catalysed by UDP-N-acetylmuramoylalanine--D-glutamate ligase: murD (M911_02685).
* UDP-N-acetylmuramoyl-L-alanyl-gamma-D-glutamyl-L-lysine + D-Alanyl-D-alanine => UDPMurNAc(oyl-L-Ala-D-gamma-Glu-L-Lys-D-Ala-D-Ala). ATP + UDP-N-acetylmuramoyl-L-alanyl-gamma-D-glutamyl-L-lysine + D-Alanyl-D-alanine <=> ADP + Orthophosphate + UDPMurNAc(oyl-L-Ala-D-gamma-Glu-L-Lys-D-Ala-D-Ala) (R04573, EC 6.3.2.10). Catalysed by UDP-N-acetylmuramoyl-tripeptide--D-alanyl-D-alanine ligase: M911_02675.
* UDPMurNAc(oyl-L-Ala-D-gamma-Glu-L-Lys-D-Ala-D-Ala) + di-trans,poly-cis-Undecaprenyl phosphate => MurAc(oyl-L-Ala-D-gamma-Glu-L-Lys-D-Ala-D-Ala)-diphospho-undecaprenol. UDPMurNAc(oyl-L-Ala-D-gamma-Glu-L-Lys-D-Ala-D-Ala) + di-trans,poly-cis-Undecaprenyl phosphate <=> UMP + MurAc(oyl-L-Ala-D-gamma-Glu-L-Lys-D-Ala-D-Ala)-diphospho-undecaprenol (R05629, EC 2.7.8.13). Catalysed by phospho-N-acetylmuramoyl-pentapeptide-transferase: M911_02680.
* MurAc(oyl-L-Ala-D-gamma-Glu-L-Lys-D-Ala-D-Ala)-diphospho-undecaprenol => Undecaprenyl-diphospho-N-acetylmuramoyl-(N-acetylglucosamine)-L-alanyl-gamma-D-glutamyl-L-lysyl-D-alanyl-D-alanine. MurAc(oyl-L-Ala-D-gamma-Glu-L-Lys-D-Ala-D-Ala)-diphospho-undecaprenol + UDP-N-acetyl-alpha-D-glucosamine <=> Undecaprenyl-diphospho-N-acetylmuramoyl-(N-acetylglucosamine)-L-alanyl-gamma-D-glutamyl-L-lysyl-D-alanyl-D-alanine + UDP (R05662, EC 2.4.1.227). Catalysed by UDP-N-acetylglucosamine--N-acetylmuramyl-(pentapeptide) pyrophosphoryl-undecaprenol N-acetylglucosamine transferase: murG (M911_02695).
* UDP-N-acetylmuramoyl-L-alanyl-gamma-D-glutamyl-meso-2,6-diaminopimelate + D-Alanyl-D-alanine => UDP-N-acetylmuramoyl-L-alanyl-D-glutamyl-6-carboxy-L-lysyl-D-alanyl-D-alanine. ATP + UDP-N-acetylmuramoyl-L-alanyl-gamma-D-glutamyl-meso-2,6-diaminopimelate + D-Alanyl-D-alanine <=> ADP + Orthophosphate + UDP-N-acetylmuramoyl-L-alanyl-D-glutamyl-6-carboxy-L-lysyl-D-alanyl-D-alanine (R04617, EC 6.3.2.10). Catalysed by UDP-N-acetylmuramoyl-tripeptide--D-alanyl-D-alanine ligase: M911_02675.
* UDP-N-acetylmuramoyl-L-alanyl-D-glutamyl-6-carboxy-L-lysyl-D-alanyl-D-alanine + di-trans,poly-cis-Undecaprenyl phosphate => Undecaprenyl-diphospho-N-acetylmuramoyl-L-alanyl-D-glutamyl-meso-2,6-diaminopimeloyl-D-alanyl-D-alanine. UDP-N-acetylmuramoyl-L-alanyl-D-glutamyl-6-carboxy-L-lysyl-D-alanyl-D-alanine + di-trans,poly-cis-Undecaprenyl phosphate <=> UMP + Undecaprenyl-diphospho-N-acetylmuramoyl-L-alanyl-D-glutamyl-meso-2,6-diaminopimeloyl-D-alanyl-D-alanine (R05630, EC 2.7.8.13). Catalysed by phospho-N-acetylmuramoyl-pentapeptide-transferase: M911_02680.
* Undecaprenyl-diphospho-N-acetylmuramoyl-L-alanyl-D-glutamyl-meso-2,6-diaminopimeloyl-D-alanyl-D-alanine => Undecaprenyl-diphospho-N-acetylmuramoyl-(N-acetylglucosamine)-L-alanyl-D-glutamyl-meso-2,6-diaminopimeloyl-D-alanyl-D-alanine. Undecaprenyl-diphospho-N-acetylmuramoyl-L-alanyl-D-glutamyl-meso-2,6-diaminopimeloyl-D-alanyl-D-alanine + UDP-N-acetyl-alpha-D-glucosamine <=> Undecaprenyl-diphospho-N-acetylmuramoyl-(N-acetylglucosamine)-L-alanyl-D-glutamyl-meso-2,6-diaminopimeloyl-D-alanyl-D-alanine + UDP (R05032, EC 2.4.1.227). Catalysed by UDP-N-acetylglucosamine--N-acetylmuramyl-(pentapeptide) pyrophosphoryl-undecaprenol N-acetylglucosamine transferase: murG.
* UDP-N-acetyl-3-(1-carboxyvinyl)-D-glucosamine => UDP-N-acetylmuramate. UDP-N-acetylmuramate + NADP+ <=> UDP-N-acetyl-3-(1-carboxyvinyl)-D-glucosamine + NADPH + H+ (R03192, EC 1.3.1.98). Catalysed by UDP-N-acetylmuramate dehydrogenase: M911_02705.
* D-Alanine <=> D-Alanyl-D-alanine. ATP + 2 D-Alanine <=> ADP + Orthophosphate + D-Alanyl-D-alanine (R01150, EC 6.3.2.4). Catalysed by D-alanine-D-alanine ligase: M911_02710.
* trans,trans-Farnesyl diphosphate => di-trans,poly-cis-Undecaprenyl diphosphate. trans,trans-Farnesyl diphosphate + 8 Isopentenyl diphosphate <=> di-trans,poly-cis-Undecaprenyl diphosphate + 8 Diphosphate (R06447, EC 2.5.1.31). Catalysed by undecaprenyl diphosphate synthase: M911_05340.
* di-trans,poly-cis-Undecaprenyl diphosphate => di-trans,poly-cis-Undecaprenyl phosphate. di-trans,poly-cis-Undecaprenyl diphosphate + H2O <=> di-trans,poly-cis-Undecaprenyl phosphate + Orthophosphate (R05627, EC 3.6.1.27). Catalysed by undecaprenyl-diphosphatase: M911_13815; undecaprenyl-diphosphatase: M911_13290.

## Other genes on the map
* M911_02665: cell division protein [K03587; EC 3.4.16.4]
* M911_02690: cell division protein FtsW [K03588; EC 2.4.99.28]
* M911_13515: peptidoglycan transglycosylase [K03814; EC 2.4.99.28]
* M911_06575: penicillin-binding protein [K05365; EC 2.4.99.28, 3.4.16.4]
* M911_15610: peptidase [K05366; EC 2.4.99.28, 3.4.16.4]
* M911_03350: penicillin-binding protein 2 [K05515; EC 3.4.16.4]
* M911_03370: D-alanyl-D-alanine carboxypeptidase [K07258; EC 3.4.16.4]
* M911_12645: D-alanyl-D-alanine carboxypeptidase [K07259; EC 3.4.16.4, 3.4.21.-]

This pathway is Peptidoglycan biosynthesis - Ectothiorhodospira haloalkaliphila.
KEGG pathway hhc00550
Class: Metabolism > Glycan biosynthesis and metabolism

Peptidoglycan is a macromolecule made of long aminosugar strands cross-linked by short peptides. It forms the cell wall in bacteria surrounding the cytoplasmic membrane. The glycan strands are typically comprised of repeating N-acetylglucosamine (GlcNAc) and N-acetylmuramic acid (MurNAc) disaccharides. Each MurNAc is linked to a peptide of three to five amino acid residues. Disaccharide subunits are first assembled on the cytoplasmic side of the bacterial membrane on a polyisoprenoid anchor (lipid I and II). Polymerization of disaccharide subunits by transglycosylases and cross-linking of glycan strands by transpeptidases occur on the other side of the membrane. Bacterial cell wall biosynthesis inhibitors form a major class of antibiotics.
